EMBL GEMs Rheinheimera perlucida DSM 18276: Lipopolysaccharide Biosynthesis / Recycling
Organism: Rheinheimera perlucida DSM 18276
19 reactions and 15 genes.
The model file names no subsystems; reactions are grouped by the subsystem or pathway that their identifiers have in BiGG, VMH, KEGG or MetaCyc, so a group may be only a fragment of its pathway.

1. 3-deoxy -D-manno-octulosonic -acid 8-phosphate synthase (KDOPS), EC 2.5.1.55
   D-Arabinose 5-phosphate + H2O + Phosphoenolpyruvate → 3-Deoxy-D-manno-octulosonate 8-phosphate + Phosphate  (cytosol)
   Genes: WP_019674920.1

2. 3-deoxy-manno-octulosonate-8-phosphatase (KDOPP), EC 3.1.3.45
   H2O + 3-Deoxy-D-manno-octulosonate 8-phosphate → 3-Deoxy-D-manno-2-octulosonate + Phosphate  (cytosol)
   Genes: WP_019675255.1

3. 3-deoxy-manno-octulosonate cytidylyltransferase (KDOCT2), EC 2.7.7.38
   CTP + 3-Deoxy-D-manno-2-octulosonate → CMP-3-deoxy-D-manno-octulosonate + Diphosphate  (cytosol)
   Genes: WP_019675576.1

4. 3-deoxy-D-manno-octulosonic acid transferase (MOAT), EC 2.4.99.12
   CMP-3-deoxy-D-manno-octulosonate + 2,3,2'3'-Tetrakis(beta-hydroxymyristoyl)-D-glucosaminyl-1,6-beta-D-glucosamine 1,4'-bisphosphate → CMP + H+ + KDO-lipid IV(A)  (cytosol)
   Genes: WP_019677168.1

5. 3-deoxy-D-manno-octulosonic acid transferase (MOAT2), EC 2.4.99.13
   CMP-3-deoxy-D-manno-octulosonate + KDO-lipid IV(A) → CMP + H+ + KDO(2)-lipid IV(A)  (cytosol)
   Genes: WP_019677168.1

6. Endotoxin Synthesis (lauroyl transferase) (EDTXS1), EC 2.3.1.241
   Dodecanoyl-ACP (n-C12:0ACP) + KDO(2)-lipid IV(A) → Acyl carrier protein + KDO(2)-lipid IV(A) with laurate  (cytosol)
   Genes: WP_019675146.1

7. UDP-N-acetylglucosamine acyltransferase (UAGAAT), EC 2.3.1.129
   (R)-3-Hydroxytetradecanoyl-[acyl-carrier protein] + UDP-N-acetyl-D-glucosamine ⇌ Acyl carrier protein + UDP-3-O-(3-hydroxytetradecanoyl)-N-acetylglucosamine  (cytosol)
   Genes: WP_026349202.1 or (WP_008223041.1 and WP_026349202.1)

8. UDP-3-O-acetylglucosamine deacetylase (UHGADA), EC 3.5.1.108
   H2O + UDP-3-O-(3-hydroxytetradecanoyl)-N-acetylglucosamine → Acetate + UDP-3-O-(3-hydroxytetradecanoyl)-D-glucosamine  (cytosol)
   Genes: WP_019677052.1

9. UDP-3-O-(3-hydroxymyristoyl)glucosamine acyltransferase (U23GAAT), EC 2.3.1.191
   (R)-3-Hydroxytetradecanoyl-[acyl-carrier protein] + UDP-3-O-(3-hydroxytetradecanoyl)-D-glucosamine → Acyl carrier protein + H+ + UDP-2,3-bis(3-hydroxytetradecanoyl)glucosamine  (cytosol)
   Genes: WP_019674875.1

10. Lipid A disaccaride synthase (LPADSS), EC 2.4.1.182
   2,3-Bis(3-hydroxytetradecanoyl)-beta-D-glucosaminyl 1-phosphate + UDP-2,3-bis(3-hydroxytetradecanoyl)glucosamine → H+ + Lipid A Disaccharide + UDP  (cytosol)
   Genes: WP_019674870.1

11. Tetraacyldisaccharide 4'kinase (TDSK), EC 2.7.1.130
   ATP + Lipid A Disaccharide → ADP + H+ + 2,3,2'3'-Tetrakis(beta-hydroxymyristoyl)-D-glucosaminyl-1,6-beta-D-glucosamine 1,4'-bisphosphate  (cytosol)
   Genes: WP_019675574.1

12. UDP-sugar hydrolase (USHD), EC 3.6.1.54
   H2O + UDP-2,3-bis(3-hydroxytetradecanoyl)glucosamine → 2 H+ + 2,3-Bis(3-hydroxytetradecanoyl)-beta-D-glucosaminyl 1-phosphate + UMP  (cytosol)
   Genes: WP_019674813.1 or WP_019677661.1

13. Endotoxin Synthesis (myristoyl transferase) (EDTXS2), EC 2.3.1.243
   KDO(2)-lipid IV(A) with laurate + Myristoyl-ACP (n-C14:0ACP) → Acyl carrier protein + KDO(2)-lipid (A)  (cytosol)

14. Lipid A transport via ABC system (periplasm) (LIPAabcpp)
   ATP [cytosol] + H2O [cytosol] + KDO(2)-lipid (A) [cytosol] → ADP [cytosol] + H+ [cytosol] + Phosphate [cytosol] + KDO(2)-lipid (A) [periplasm]
   Genes: WP_019675573.1 or WP_019676137.1

15. Lipid A transport via ABC system (periplasm to extracellular) (LIPAabctex)
   ATP [cytosol] + H2O [cytosol] + KDO(2)-lipid (A) [periplasm] → ADP [cytosol] + H+ [cytosol] + Phosphate [cytosol] + KDO(2)-lipid (A) [extracellular space]

16. Endotoxin Synthesis (palmitoleoyl ACP) (EDTXS3)
   Cis-hexadec-9-enoyl-[acyl-carrier protein] (n-C16:1) + KDO(2)-lipid IV(A) → Acyl carrier protein + KDO(2)-lipid IV(A) with palmitoleoyl  (cytosol)
   Genes: WP_019675146.1

17. Endotoxin Synthesis (myristoyl transferase) (EDTXS4)
   KDO(2)-lipid IV(A) with palmitoleoyl + Myristoyl-ACP (n-C14:0ACP) → Acyl carrier protein + Cold adapted KDO(2)-lipid (A)  (cytosol)

18. Lipid (cold) A transport via ABC system (periplasm) (LIPACabcpp)
   ATP [cytosol] + H2O [cytosol] + Cold adapted KDO(2)-lipid (A) [cytosol] → ADP [cytosol] + H+ [cytosol] + Phosphate [cytosol] + Cold adapted KDO(2)-lipid (A) [periplasm]
   Genes: WP_019675573.1

19. Cold lipid A transport via vector (periplasm to extracellular) (CLIPAtex)
   Cold adapted KDO(2)-lipid (A) [periplasm] → Cold adapted KDO(2)-lipid (A) [extracellular space]